Organism: Fragaria vesca
Source: MapMan bin assignment (PLAZA 5.0)

Ribonuclease H2 complex (3):
FvH4_2g36540, FvH4_3g27560, FvH4_3g12150

Flap structure-specific endonuclease (1):
FvH4_6g08670

Ligase (2):
FvH4_3g30730, FvH4_3g30740

Auxiliary factor (1):
FvH4_7g08480

MapMan bin: Cell cycle organisation > DNA replication > maturation
Identifier: 13.2.4
Parent bin: Cell cycle organisation > DNA replication
Child terms with annotated genes: Cell cycle organisation > DNA replication > maturation > ribonuclease H2 complex (3); Cell cycle organisation > DNA replication > maturation > flap structure-specific endonuclease (FEN1) (1); Cell cycle organisation > DNA replication > maturation > DNA ligase (LIG1) (2); Cell cycle organisation > DNA replication > maturation > auxiliary factor (JHS1/DNA2) (1)
